Glycine biosynthesis in Spirosoma endbachense

Class: Amino-acid biosynthesis. Proteins placed by automatic annotation (unreviewed entries).

Sub-pathway: glycine from L-serine
Step 1 of 1: glycine hydroxymethyltransferase (EC 2.1.2.1). Genes: glyA (GJR95_38355, A0A6P1W7I0)
  (6R)-5,10-methylene-5,6,7,8-tetrahydrofolate + glycine + H2O = (6S)-5,6,7,8-tetrahydrofolate + L-serine [RHEA:15481]
